MapMan bin: Lipid metabolism > glycerolipid biosynthesis > triacylglycerol > phospholipid:diacylglycerol acyltransferase activities > phospholipid:diacylglycerol acyltransferase (PDAT)
Species: Allium sativum
Database: MapMan bin assignment (PLAZA 5.0)
Identifier: 5.2.3.2.1
Parent bin: Lipid metabolism > glycerolipid biosynthesis > triacylglycerol > phospholipid:diacylglycerol acyltransferase activities

Genes assigned to this bin (2):
- Asa4G05629
- Asa5G02007
